Solute transport > carrier-mediated transport > DMT superfamily > NST-TPT group > nucleotide sugar transporter (UAfT)
Aegilops tauschii, MapMan bin assignment (PLAZA 5.0)

Identifier: 24.2.1.1.10
Parent bin: Solute transport > carrier-mediated transport > DMT superfamily > NST-TPT group

Genes assigned to this bin (5):
- AET5Gv20362700
- AET1Gv20736400
- AET4Gv20075300
- AET7Gv20770600
- AET3Gv20752800
